Gut microbiome atlas model msp_0311: Tyrosine metabolism
Organism: unclassified Clostridiales 5 (metagenomic species pangenome msp_0311)
7 reactions.
The model file names no subsystems; reactions are grouped by the subsystem or pathway that their identifiers have in BiGG, VMH, KEGG or MetaCyc, so a group may be only a fragment of its pathway.

- H2O + 3-Fumarylpyruvate -> Pyruvate + H+ + Fumarate in the cytosol. 3-Fumarylpyruvate acylhydrolase (EC 3.7.1.5), no gene assigned.
- 2,4-Dihydroxyhept-2-enedioate -> Pyruvate + 4-Oxobutanoate in the cytosol. rxn01203 (EC 4.1.2.-), no gene assigned.
- ATP + CoA + H+ + 4-Hydroxyphenylacetate -> PPi + AMP + 4-Hydroxyphenylacetyl-CoA in the cytosol. 4-Hydroxyphenylacetate:CoA ligase (AMP-forming) (EC 6.2.1.30, 6.2.1.-), no gene assigned.
- H2O + NAD + 5-Carboxymethyl-2-hydroxymuconic semialdehyde -> NADH + 2 H+ + 5-Carboxymethyl-2-hydroxymuconate in the cytosol. 5-carboxymethyl-2-hydroxymuconic-semialdehyde:NAD+ oxidoreductase (EC 1.2.1.45, 1.2.1.60), no gene assigned.
- 5-Carboxymethyl-2-hydroxymuconate -> 5-Carboxy-2-oxohept-3-enedioate in the cytosol. 5-Carboxymethyl-2-hydroxymuconate (EC 5.3.3.10), no gene assigned.
- H2O + NADP + 5-Carboxymethyl-2-hydroxymuconic semialdehyde -> NADPH + 2 H+ + 5-Carboxymethyl-2-hydroxymuconate in the cytosol. 5-Carboxymethyl-2-hydroxymuconic-semialdehyde:NADP+ oxidoreductase (EC 1.2.1.45), no gene assigned.
- NADH + H+ + 3,4-Dihydroxymandelaldehyde -> NAD + 3,4-Dihydroxyphenylethyleneglycol in the cytosol. 3,4-Dihydroxyphenylethyleneglycol:NAD+ oxidoreductase (EC 1.1.1.1), no gene assigned.